TCA cycle in Heliomicrobium modesticaldum Ice1 ATCC 51547

Genome GCF_000019165.1 (Clostridia); 10 of 16 orthologous groups present.

- AcnA, Aconitase A (COG1048; EC 4.2.1.3): HM1_RS00460 (WP_012281279.1, 641 aa)
  citrate = D-threo-isocitrate
- Icd, Isocitrate dehydrogenase (COG0538; EC 1.1.1.42): HM1_RS06690 (WP_041313486.1, 415 aa)
  D-threo-isocitrate + NADP(+) = 2-oxoglutarate + CO2 + NADPH
- LeuB, Isocitrate dehydrogenase (COG0473; EC 1.1.1.42): HM1_RS06905 (WP_012282604.1, 356 aa)
  D-threo-isocitrate + NADP(+) = 2-oxoglutarate + CO2 + NADPH
- SucD, Succinyl-CoA synthetase, alpha subunit (COG0074; EC 6.2.1.5): HM1_RS01875 (WP_012281558.1, 289 aa)
  succinate + ATP + CoA = succinyl-CoA + ADP + phosphate
- SucC, Succinyl-CoA synthetase, beta subunit (COG0045; EC 6.2.1.5): HM1_RS01880 (WP_012281559.1, 375 aa)
  succinate + ATP + CoA = succinyl-CoA + ADP + phosphate
- SdhA, Succinate dehydrogenase, flavoprotein subunit (COG1053; EC 1.3.5.1): HM1_RS01890 (WP_012281561.1, 583 aa)
  a quinone + succinate = fumarate + a quinol
- SdhB/FrdB, Succinate dehydrogenase, Fe-S protein subunit (COG0479; EC 1.3.5.1): HM1_RS01885 (WP_012281560.1, 248 aa)
  a quinone + succinate = fumarate + a quinol
- TtdA, Fumarate hydratase class I, N-terminal domain (COG1951; EC 4.2.1.2): HM1_RS01470 (WP_041313064.1, 279 aa)
  (S)-malate = fumarate + H2O
- FumA, Fumarate hydratase class I, C-terminal domain (COG1838; EC 4.2.1.2): HM1_RS01465 (WP_148207046.1, 185 aa)
  (S)-malate = fumarate + H2O
- Mdh, Malate dehydrogenase (COG0039; EC 1.1.1.37): HM1_RS06695 (WP_012282560.1, 309 aa), HM1_RS12530 (WP_012283768.1, 309 aa)
  (S)-malate + NAD(+) = oxaloacetate + NADH + H(+)
Not found in this genome: GltA (COG0372), AcnB (COG1049), IcdM (COG2838), SucA (COG0567), FumC (COG0114), AllD (COG2055)
